Coenzyme A biosynthesis in Maridesulfovibrio hydrothermalis AM13 = DSM 14728

Class: Cofactor biosynthesis. Proteins placed by automatic annotation (unreviewed entries).

Sub-pathway: CoA from (R)-pantothenate
Step 1 of 5: pantothenate kinase (EC 2.7.1.33). Genes: coaX (DESAM_21090, L0RCS8)
  (R)-pantothenate + ATP = (R)-4'-phosphopantothenate + ADP + H(+) [RHEA:16373]
Step 3 of 5: phosphopantothenoylcysteine decarboxylase (EC 4.1.1.36); phosphopantothenate--cysteine ligase (CTP) (EC 6.3.2.5). Genes: coaBC (DESAM_20730, L0R9X6)
  N-[(R)-4-phosphopantothenoyl]-L-cysteine + H(+) = (R)-4'-phosphopantetheine + CO2 [RHEA:16793]
  (R)-4'-phosphopantothenate + L-cysteine + CTP = N-[(R)-4-phosphopantothenoyl]-L-cysteine + CMP + diphosphate + H(+) [RHEA:19397]
Step 4 of 5: pantetheine-phosphate adenylyltransferase (EC 2.7.7.3). Genes: coaD (DESAM_22550, L0RF31)
  (R)-4'-phosphopantetheine + ATP + H(+) = 3'-dephospho-CoA + diphosphate [RHEA:19801]
Step 5 of 5: dephospho-CoA kinase (EC 2.7.1.24). Genes: coaE (DESAM_21916, L0RBQ1)
  3'-dephospho-CoA + ATP = ADP + CoA + H(+) [RHEA:18245]
